Bacterial secretion system - Nitratifractor salsuginis
KEGG pathway nsa03070
Organism: Nitratifractor salsuginis (Prokaryotes > Bacteria > Campylobacterota > Nitratifractor)
The steps and any description are KEGG's general ones. This genome's genes are matched to them by orthology.
Class: Environmental Information Processing > Membrane transport

Genes:
  Nitsa_0333: outer membrane efflux protein [K12340]
  Nitsa_2092: outer membrane efflux protein [K12340]
  Nitsa_0046: general secretion pathway protein D [K02453]
  Nitsa_0716: pilus (MSHA type) biogenesis protein MshL [K02453]
  Nitsa_0069: Type II secretion system F domain protein [K02455]
  Nitsa_0720: Type II secretion system F domain protein [K02455]
  Nitsa_0052: general secretion pathway protein G [K02456]
  Nitsa_0045: type II secretion system protein E (GspE) [K02454; EC 7.4.2.8]
  Nitsa_2013: protein-export membrane protein SecD [K03072]
  Nitsa_2012: protein translocase subunit secF [K03074]
  Nitsa_1970: preprotein translocase, SecE subunit [K03073]
  Nitsa_2107: preprotein translocase, SecG subunit [K03075]
  Nitsa_0116: protein translocase subunit secY/sec61 alpha [K03076]
  Nitsa_2014: protein translocase subunit yajC [K03210]
  Nitsa_1303: membrane protein insertase, YidC/Oxa1 family [K03217]
  Nitsa_1148: protein translocase subunit secA [K03070; EC 7.4.2.8]
  Nitsa_0384: signal recognition particle-docking protein FtsY [K03110]
  Nitsa_0703: signal recognition particle subunit FFH/SRP54 (srp54) [K03106; EC 3.6.5.4]
  Nitsa_0178: twin-arginine translocation protein, TatA/E family subunit [K03116]
  Nitsa_0635: twin-arginine translocation protein, TatB subunit [K03117]
  Nitsa_0634: Sec-independent protein translocase, TatC subunit [K03118]
